Cysteine biosynthesis in Hyperthermus butylicus DSM 5456

Genome GCF_000015145.1 (Crenarchaeota); 4 of 8 orthologous groups present.

- MET3, Sulfate adenylyltransferase small subunit (COG2046; EC 2.7.7.4): HBUT_RS07855 (WP_011822639.1, 389 aa)
- CysC, Adenylylsulfate kinase (COG0529; EC 2.7.1.25): HBUT_RS07135 (WP_011822507.1, 193 aa)
- CysH, Phosphoadenylyl sulfate (PAPS) reductase (COG0175; EC 1.8.4.8): HBUT_RS02110 (WP_011821588.1, 472 aa), HBUT_RS02115 (WP_011821589.1, 405 aa), HBUT_RS02725 (WP_011821704.1, 430 aa), HBUT_RS03420 (WP_011821832.1, 660 aa), HBUT_RS08070 (WP_011822681.1, 451 aa)
- CysK, Cysteine synthase (COG0031; EC 2.5.1.47): HBUT_RS00585 (WP_011821305.1, 326 aa), HBUT_RS08295 (WP_011822723.1, 406 aa)
Not found in this genome: CysN (COG2895), CysJ (COG0369), CysI (COG0155), CysE (COG1045)
